Organism: Caballeronia arationis. Proteins placed by automatic annotation (unreviewed entries).

Sub-pathway: L-homocysteine from S-adenosyl-L-homocysteine
Step 1 of 1: adenosylhomocysteinase (EC 3.13.2.1). Genes: ahcY (SAMN05446927_3377, A0A7Z7I8X2)
  S-adenosyl-L-homocysteine + H2O = L-homocysteine + adenosine [RHEA:21708]

Pathway: L-homocysteine biosynthesis (amino-acid biosynthesis) in Caballeronia arationis.
